Hexose metabolism in Ceyx cyanopectus

Class: Carbohydrate metabolism. Proteins placed by automatic annotation (unreviewed entries).

Member: aldose 1-epimerase (EC 5.1.3.3). Genes: Galm (CEYCYA_R07997, A0A7L4NJI8)
  alpha-D-glucose = beta-D-glucose [RHEA:10264]
  alpha-D-galactose = beta-D-galactose [RHEA:28675]
Member: hexokinase (EC 2.7.1.1); glucokinase (EC 2.7.1.2). Genes: Hk1 (CEYCYA_R11840, A0A7L4MYF6)
  D-glucose + ATP = D-glucose 6-phosphate + ADP + H(+) [RHEA:17825]
  a D-hexose + ATP = a D-hexose 6-phosphate + ADP + H(+) [RHEA:22740]
